Organism: Solanum tuberosum
Source: MapMan bin assignment (PLAZA 5.0)

Genes assigned to this bin (3):
- PGSC0003DMG400012297
- LOC102589340 (GABA transporter 1)
- LOC102596218 (GABA transporter 1-like)

MapMan bin: Solute transport > carrier-mediated transport > APC superfamily > AAAP family > gamma-aminobutyric acid transporter (GAT)
Identifier: 24.2.3.4.6
Parent bin: Solute transport > carrier-mediated transport > APC superfamily > AAAP family
